A KEGG organism pathway
Organism: Athalassotoga saccharophila (Prokaryotes > Bacteria > Thermotogota > Athalassotoga)
Genes are placed on KEGG's reference pathway by orthology. The organism may not use every step.

[Reactions]
- UDP-N-acetyl-D-glucosamine + di-trans,poly-cis-Undecaprenyl phosphate => N-Acetyl-alpha-D-glucosaminyl-diphospho-ditrans,octacis-undecaprenol. UDP-N-acetyl-D-glucosamine + di-trans,poly-cis-Undecaprenyl phosphate <=> N-Acetyl-alpha-D-glucosaminyl-diphospho-ditrans,octacis-undecaprenol + UMP (R12859, EC 2.7.8.33). Catalysed by UDP-GlcNAc:undecaprenyl-phosphate/decaprenyl-phosphate GlcNAc-1-phosphate transferase: ATHSA_1326.
- UDP-D-glucose + 1,2-Diacyl-sn-glycerol => alpha-Glc-DAG. UDP-D-glucose + 1,2-Diacyl-sn-glycerol <=> UDP + alpha-Glc-DAG (R12902, EC 2.4.1.337). Catalysed by 1,2-diacylglycerol 3-alpha-glucosyltransferase: ATHSA_1816.
- UDP-D-galactose + alpha-Glc-DAG => GalGlc-DAG. UDP-D-galactose + alpha-Glc-DAG <=> UDP + GalGlc-DAG (R12903, EC 2.4.1.-). Catalysed by 1,2-diacylglycerol-3-alpha-glucose alpha-1,2-galactosyltransferase: ATHSA_0106.

Name of this pathway: Teichoic acid biosynthesis - Athalassotoga saccharophila
KEGG pathway asac00552
Class: Metabolism > Glycan biosynthesis and metabolism
